L-arginine biosynthesis in Kushneria phosphatilytica

Class: Amino-acid biosynthesis. Proteins placed by automatic annotation (unreviewed entries).

Sub-pathway: N(2)-acetyl-L-ornithine from L-glutamate
Step 1 of 4: amino-acid N-acetyltransferase (EC 2.3.1.1). Genes: argA (FY550_04360, A0A1S1NZH1)
  L-glutamate + acetyl-CoA = N-acetyl-L-glutamate + CoA + H(+) [RHEA:24292]
Step 1 of 4: amino-acid N-acetyltransferase (EC 2.3.1.1); glutamate N-acetyltransferase (EC 2.3.1.35). Genes: argJ (FY550_09870, A0A1S1NSJ2)
  L-glutamate + acetyl-CoA = N-acetyl-L-glutamate + CoA + H(+) [RHEA:24292]
  N(2)-acetyl-L-ornithine + L-glutamate = N-acetyl-L-glutamate + L-ornithine [RHEA:15349]
Step 2 of 4: acetylglutamate kinase (EC 2.7.2.8). Genes: argB (FY550_13235, A0A1S1NUA2)
  N-acetyl-L-glutamate + ATP = N-acetyl-L-glutamyl 5-phosphate + ADP [RHEA:14629]
Step 3 of 4: N-acetyl-gamma-glutamyl-phosphate reductase (EC 1.2.1.38). Genes: argC (FY550_12695, A0A1S1NV88)
  N-acetyl-L-glutamate 5-semialdehyde + phosphate + NADP(+) = N-acetyl-L-glutamyl 5-phosphate + NADPH + H(+) [RHEA:21588]
Step 4 of 4: acetylornithine transaminase (EC 2.6.1.11). Genes: argD (FY550_03650, A0A1S1NL04)
  N(2)-acetyl-L-ornithine + 2-oxoglutarate = N-acetyl-L-glutamate 5-semialdehyde + L-glutamate [RHEA:18049]

Sub-pathway: carbamoyl phosphate from bicarbonate
Step 1 of 1: carbamoyl-phosphate synthase (glutamine-hydrolyzing) (EC 6.3.5.5). Genes: carA (FY550_14350, A0A1S1NR19)
  hydrogencarbonate + L-glutamine + 2 ATP + H2O = carbamoyl phosphate + L-glutamate + 2 ADP + phosphate + 2 H(+) [RHEA:18633]
  L-glutamine + H2O = L-glutamate + NH4(+) [RHEA:15889]
Step 1 of 1: carbamoyl-phosphate synthase (glutamine-hydrolyzing) (EC 6.3.5.5); carbamoyl-phosphate synthase (ammonia) (EC 6.3.4.16). Genes: carB (FY550_14345, A0A1S1NW99)
  hydrogencarbonate + L-glutamine + 2 ATP + H2O = carbamoyl phosphate + L-glutamate + 2 ADP + phosphate + 2 H(+) [RHEA:18633]
  hydrogencarbonate + NH4(+) + 2 ATP = carbamoyl phosphate + 2 ADP + phosphate + 2 H(+) [RHEA:18029]

Sub-pathway: L-arginine from L-ornithine and carbamoyl phosphate
Step 2 of 3: argininosuccinate synthase (EC 6.3.4.5). Genes: argG (FY550_09185, A0A1S1NS76)
  L-citrulline + L-aspartate + ATP = 2-(N(omega)-L-arginino)succinate + AMP + diphosphate + H(+) [RHEA:10932]
Step 3 of 3: argininosuccinate lyase (EC 4.3.2.1). Genes: argH (FY550_00750, A0A1S1NUF2)
  2-(N(omega)-L-arginino)succinate = fumarate + L-arginine [RHEA:24020]
